EIF5A hypusination in Spodoptera exigua

Class: Protein modification. Proteins placed by automatic annotation (unreviewed entries).

Member: deoxyhypusine monooxygenase (EC 1.14.99.29). Genes: HW555_002952 (A0A835GPB7)
  [eIF5A protein]-deoxyhypusine + AH2 + O2 = [eIF5A protein]-hypusine + A + H2O [RHEA:14101]
